A KEGG organism pathway
Organism: Penicillium oxalicum (Eukaryotes > Fungi > Ascomycetes > Eurotiomycetes)
The steps and any description are KEGG's general ones. This genome's genes are matched to them by orthology.
Only part of this genome's gene assignments is listed here.

Genes
* POX_rRNA044: 5.8S ribosomal RNA [K01986]
* POX_f08166: 60S ribosomal protein [K02883]
* POX_e06333: 60S ribosomal protein L25 [K02893]
* POX_f07815: hypothetical protein [K02914]
* POX_g08717: 60S ribosomal protein L33-B [K02917]
* POX_b02340: hypothetical protein [K02919]
* POX_f07799: 60S ribosomal protein L36 [K02920]
* POX_g08814: 60S ribosomal protein L37 [K02922]
* POX_a01796: 60S ribosomal protein L8-B [K02936]
* POX_a00629: 60S ribosomal protein L2 [K02938]
* POX_f07909: 60S acidic ribosomal protein P2 [K02943]
* POX_f07937: 40S ribosomal protein S14 [K02955]
* POX_e06688: 37S ribosomal protein mrp4 [K02967]
* POX_g08946: 40S ribosomal protein S20 [K02969]
* POX_b03033: Ubiquitin-40S ribosomal protein S27a [K02977]
* POX_c04259: 40S ribosomal protein S28 [K02979]
* POX_a01767: 40S ribosomal protein S29 [K02980]
* POX_f08511: 40S ribosomal protein S30-A [K02983]
* POX_d06061: 40S ribosomal protein S6-B [K02991]
* POX_b02796: 40S ribosomal protein S7 [K02993]
* POX_e06895: 40S ribosomal protein S8-A [K02995]
* POX_g08833: 40S ribosomal protein S9 [K02997]
* POX_a01639: Guanine nucleotide-binding protein subunit beta-like protein [K14753]
* POX_b02938: hypothetical protein [K15033; EC 3.1.1.29]
* POX_a01667: hypothetical protein [K17413]
* POX_g09000: hypothetical protein [K17435]
* POX_a01753: hypothetical protein [K17440]

The pathway described above: Ribosome - Penicillium oxalicum
KEGG pathway pou03010
Class: Genetic Information Processing > Translation
